MapMan bin: Coenzyme metabolism > molybdenum cofactor biosynthesis > molybdopterin biosynthesis > sulphurylase (CNX5)
Species: Medicago truncatula
Database: MapMan bin assignment (PLAZA 5.0)
Identifier: 7.1.2.1
Parent bin: Coenzyme metabolism > molybdenum cofactor biosynthesis > molybdopterin biosynthesis

Genes assigned to this bin (1):
- Medtr5g093580
